FAD biosynthesis in Corynebacterium bovis

Class: Cofactor biosynthesis. Proteins placed by automatic annotation (unreviewed entries).

Sub-pathway: FAD from FMN
Step 1 of 1: FAD synthase (EC 2.7.7.2); riboflavin kinase (EC 2.7.1.26). Genes: CXF42_01640 (A0A426Q767)
  FMN + ATP + H(+) = FAD + diphosphate [RHEA:17237]
  riboflavin + ATP = FMN + ADP + H(+) [RHEA:14357]
